A KEGG organism pathway
Organism: Chelatococcus sp. CO-6 (Prokaryotes > Bacteria > Alphaproteobacteria > Chelatococcus)
Projected from a reference pathway through KEGG orthologs, so not all of it need apply to this organism.

## Interactions and regulation (reference wiring, genes placed by orthology)
- AL346_18660 [iscS] activates sseA.
- AL346_18660 [iscS] activates AL346_14680 [tusA].
- AL346_02500 [moaD] binds AL346_06435 [moeB].
- AL346_02500 [moaD] activates AL346_02495 [MOCS2B].
- AL346_18660 [iscS] activates AL346_06435 [moeB].

## Genes
- AL346_18660: cysteine desulfurase [K04487; EC 2.8.1.7]
- sseA (AL346_17195): 3-mercaptopyruvate sulfurtransferase [K01011; EC 2.8.1.1, 2.8.1.2]
- AL346_14680: preprotein translocase subunit TatB [K04085; EC 2.8.1.-]
- AL346_02495: molybdopterin synthase catalytic subunit [K03635; EC 2.8.1.12]
- AL346_14330: molybdenum cofactor biosynthesis protein
- AL346_02500: molybdenum cofactor biosynthesis protein MoaD [K03636]
- AL346_06435: adenylyltransferase [K21029; EC 2.7.7.80]
- moaC (AL346_17820): molybdenum cofactor biosynthesis protein MoaC [K03637; EC 4.6.1.17]
- AL346_13175: molybdenum cofactor biosynthesis protein B1 [K03638; EC 2.7.7.75]
- AL346_17880: thiamine biosynthesis protein ThiS [K03154]

Name of this pathway: Sulfur relay system - Chelatococcus sp. CO-6
KEGG pathway chel04122
Class: Genetic Information Processing > Folding, sorting and degradation
